# External stimuli response > light > UV-A/blue light > zeitlupe-mediated photoperception

Organism: Petunia axillaris
Source: MapMan bin assignment (PLAZA 5.0)

External stimuli response > light > UV-A/blue light > zeitlupe-mediated photoperception > substrate adaptor of SCF E3 ubiquitin ligase complex (ADO) (2):
Peaxi162Scf00655g00114, Peaxi162Scf01124g00126

External stimuli response > light > UV-A/blue light > zeitlupe-mediated photoperception > regulator protein (GIGANTEA) (2):
Peaxi162Scf00360g00418, Peaxi162Scf00160g01744

Identifier: 26.1.2.3
Parent bin: External stimuli response > light > UV-A/blue light
Child terms with annotated genes: External stimuli response > light > UV-A/blue light > zeitlupe-mediated photoperception > substrate adaptor of SCF E3 ubiquitin ligase complex (ADO) (2); External stimuli response > light > UV-A/blue light > zeitlupe-mediated photoperception > regulator protein (GIGANTEA) (2)
